Hydrogen sulfide biosynthesis in Aspergillus eucalypticola CBS 122712

Class: Sulfur metabolism. Proteins placed by automatic annotation (unreviewed entries).

Sub-pathway: sulfite from sulfate
Step 1 of 3: sulfate adenylyltransferase (EC 2.7.7.4); adenylyl-sulfate kinase (EC 2.7.1.25). Genes: MET3 (BO83DRAFT_381183, A0A317UZI2)
  sulfate + ATP + H(+) = adenosine 5'-phosphosulfate + diphosphate [RHEA:18133]
  adenosine 5'-phosphosulfate + ATP = 3'-phosphoadenylyl sulfate + ADP + H(+) [RHEA:24152]
Step 2 of 3: adenylyl-sulfate kinase (EC 2.7.1.25). Genes: BO83DRAFT_354711 (A0A317W4X0)
  adenosine 5'-phosphosulfate + ATP = 3'-phosphoadenylyl sulfate + ADP + H(+) [RHEA:24152]
